DTDP-L-rhamnose biosynthesis in Pukyongia salina

Class: Carbohydrate biosynthesis. Proteins placed by automatic annotation (unreviewed entries).

Member: dTDP-4-dehydrorhamnose 3,5-epimerase (EC 5.1.3.13). Genes: rfbC (C5O00_05315, A0A2S0HVB0)
  dTDP-4-dehydro-6-deoxy-alpha-D-glucose = dTDP-4-dehydro-beta-L-rhamnose [RHEA:16969]
Member: dTDP-4-dehydrorhamnose reductase (EC 1.1.1.133). Genes: rfbD (C5O00_05320, A0A2S0HVH2)
  dTDP-beta-L-rhamnose + NADP(+) = dTDP-4-dehydro-beta-L-rhamnose + NADPH + H(+) [RHEA:21796]
